Lipoprotein biosynthesis (signal peptide cleavage) in Allostella humosa

Class: Protein modification. Proteins placed by automatic annotation (unreviewed entries).

Other members. Genes: lspA (EDC65_2876, A0A3N1LKR9)
